Carnitine biosynthesis in Hypsizygus marmoreus

Class: Amine and polyamine biosynthesis. Proteins placed by automatic annotation (unreviewed entries).

Member: trimethyllysine dioxygenase (EC 1.14.11.8). Genes: Hypma_014845 (A0A369K5B3)
  N(6),N(6),N(6)-trimethyl-L-lysine + 2-oxoglutarate + O2 = (3S)-3-hydroxy-N(6),N(6),N(6)-trimethyl-L-lysine + succinate + CO2 [RHEA:14181]
